# Protein homeostasis > ubiquitin-proteasome system > ubiquitin-fold protein conjugation > ubiquitin conjugation (ubiquitylation) > ubiquitin-ligase E3 activities > RBR-type E3 ligase activities > plant-specific E3 ubiquitin ligase (RSL/RFA)

Organism: Solanum lycopersicum
Source: MapMan bin assignment (PLAZA 5.0)

Genes assigned to this bin (9):
- LOC101246290 (uncharacterized LOC101246290)
- LOC101267277 (E3 ubiquitin-protein ligase RSL1-like)
- LOC101249062 (E3 ubiquitin-protein ligase RSL1-like)
- LOC101250202 (E3 ubiquitin-protein ligase RSL1)
- LOC101251588 (E3 ubiquitin-protein ligase RSL1-like)
- LOC101243987 (E3 ubiquitin-protein ligase RSL1-like)
- Solyc03g005970.4
- LOC101265447 (E3 ubiquitin-protein ligase RSL1-like)
- LOC101249984 (E3 ubiquitin-protein ligase RSL1)

Identifier: 19.2.2.1.4.4.4
Parent bin: Protein homeostasis > ubiquitin-proteasome system > ubiquitin-fold protein conjugation > ubiquitin conjugation (ubiquitylation) > ubiquitin-ligase E3 activities > RBR-type E3 ligase activities
